RNA biosynthesis > RNA polymerase II-dependent transcription > transcription initiation > TFIIh basal transcription factor complex > core module > component SSL2/XPB
Lolium perenne, MapMan bin assignment (PLAZA 5.0)

Identifier: 15.3.3.5.1.3
Parent bin: RNA biosynthesis > RNA polymerase II-dependent transcription > transcription initiation > TFIIh basal transcription factor complex > core module

Genes assigned to this bin (1):
- V3.Lp_chr3_0G15090
